Organism: Calamus simplicifolius
Source: MapMan bin assignment (PLAZA 5.0)

Component PsaK (1):
CALSI_Maker00042994

Component PsaL (1):
CALSI_Maker00021951

Component PsaN (1):
CALSI_Maker00011521

Component PsaO (1):
CALSI_Maker00041988

Component PsaD (1):
CALSI_Maker00020610

Component PsaE (2):
CALSI_Maker00005705, CALSI_Maker00046825

Component PsaG (1):
CALSI_Maker00023243

Component PsaH (3):
CALSI_Maker00004802 CALSI_Maker00030827 CALSI_Maker00037415

MapMan bin: Photosynthesis > photophosphorylation > photosystem I > PS-I complex
Identifier: 1.1.4.2
Parent bin: Photosynthesis > photophosphorylation > photosystem I
Child terms with annotated genes: Photosynthesis > photophosphorylation > photosystem I > PS-I complex > component PsaK (1); Photosynthesis > photophosphorylation > photosystem I > PS-I complex > component PsaL (1); Photosynthesis > photophosphorylation > photosystem I > PS-I complex > component PsaN (1); Photosynthesis > photophosphorylation > photosystem I > PS-I complex > component PsaO (1); Photosynthesis > photophosphorylation > photosystem I > PS-I complex > component PsaD (1); Photosynthesis > photophosphorylation > photosystem I > PS-I complex > component PsaE (2); Photosynthesis > photophosphorylation > photosystem I > PS-I complex > component PsaG (1); Photosynthesis > photophosphorylation > photosystem I > PS-I complex > component PsaH (3)
